Carbohydrate-active enzymes of one genome, by CAZy family (locus or protein name [GenBank protein]).
Glycoside Hydrolases (GH) in 48 proteins; GlycosylTransferases (GT) in 40 proteins; Polysaccharide Lyases (PL) in 3 proteins; Carbohydrate Esterases (CE) in 3 proteins; Carbohydrate-Binding Modules (CBM) in 16 proteins

GH1 (8): SAMEA3354333_00363 (Bglh_1) [VFH97544.1]; SAMEA3354333_01207 (Lacg_2) [VFI03974.1]; SAMEA3354333_00544 (Lacg_1) [VFH98783.1]; SAMEA3354333_00777 (Bglh_3) (fragment) [VFI00622.1]; SAMEA3354333_00635 (Bglh_2) [VFH99506.1]; SAMEA3354333_00324 (Gmud_1) [VFH97357.1]; SAMEA3354333_00383 (CelA) [VFH97655.1]; SAMEA3354333_01975 (Gmud_2) [VFI09624.1]
GH2 (1): SAMEA3354333_02099 (UidA) [VFI10210.1]
GH2+CBM71+CBM71 (1): SAMEA3354333_00692 (LacZ) [VFH99972.1]
GH3 (2): SAMEA3354333_02092 (Nag3_2) [VFI10173.1]; SAMEA3354333_02091 (Nag3_1) [VFI10168.1]
GH13 (5): SAMEA3354333_01820 (TreC) [VFI08783.1]; SAMEA3354333_00421 (DexB) [VFH97914.1]; SAMEA3354333_01079 (Nplt_2) (fragment) [VFI02959.1]; SAMEA3354333_01355 (AmyS) [VFI05151.1]; SAMEA3354333_01833 (GtfA) [VFI08871.1]
GH20 (1): SAMEA3354333_02124 [VFI10337.1]
GH20+GH20 (1): SAMEA3354333_00117 (Strh_1) [VFH96331.1]
GH23 (1): SAMEA3354333_01056 [VFI02772.1]
GH25 (2): SAMEA3354333_01019 [VFI02507.1]; SAMEA3354333_01533 (LytC) [VFI06574.1]
GH29 (2): SAMEA3354333_02129 [VFI10363.1]; SAMEA3354333_02144 [VFI10439.1]
GH31 (1): SAMEA3354333_00392 (YicI) [VFH97710.1]
GH32 (2): SAMEA3354333_01742 (SacA) [VFI08212.1]; SAMEA3354333_01660 (ScrB) [VFI07595.1]
GH35 (1): SAMEA3354333_00119 (BgaC) [VFH96339.1]
GH36 (3): SAMEA3354333_01837 (AgaN) [VFI08899.1]; SAMEA3354333_02143 [VFI10434.1]; SAMEA3354333_02142 (RafA) [VFI10429.1]
GH38 (1): SAMEA3354333_02126 (MngB) [VFI10347.1]
GH73 (1): SAMEA3354333_00998 (Lytb_3) [VFI02353.1]
GH77 (1): SAMEA3354333_02072 (MalM) [VFI10074.1]
GH85+CBM32 (1): SAMEA3354333_00563 (Strh_2) [VFH98928.1]
GH88 (1): SAMEA3354333_00402 (UgL) [VFH97778.1]
GH92 (1): SAMEA3354333_02128 [VFI10357.1]
GH95 (1): SAMEA3354333_01594 [VFI07058.1]
GH101+CBM32 (1): SAMEA3354333_00444 [VFH98076.1]
GH125 (1): SAMEA3354333_02127 [VFI10352.1]
GH185 (1): SAMEA3354333_00542 [VFH98766.1]
GT2 (8): SAMEA3354333_00135 (fragment) [VFH96420.1]; SAMEA3354333_01701 (Hyad_2) [VFI07906.1]; SAMEA3354333_00199 (Kfoc_2) [VFH96742.1]; SAMEA3354333_00154 (PgaC) [VFH96515.1]; SAMEA3354333_01707 (Hyad_3) [VFI07956.1]; SAMEA3354333_01339 (Hyad_1) [VFI05027.1]; SAMEA3354333_00134 (Kfoc_1) (fragment) [VFH96415.1]; SAMEA3354333_01560 (GtrB) [VFI06786.1]
GT2+GT8 (1): SAMEA3354333_01710 (Gspa_6) [VFI07981.1]
GT4 (8): SAMEA3354333_01107 (CpoA) [VFI03171.1]; SAMEA3354333_00430 (fragment) [VFH97981.1]; SAMEA3354333_01695 (TagE) [VFI07862.1]; SAMEA3354333_00432 (Msha_2) [VFH97995.1]; SAMEA3354333_00429 (fragment) [VFH97974.1]; SAMEA3354333_00198 (Msha_1) [VFH96737.1]; SAMEA3354333_01340 (CotsA) [VFI05035.1]; SAMEA3354333_01108 (MgtA) [VFI03180.1]
GT5 (1): SAMEA3354333_01154 (GlgA) [VFI03551.1]
GT8 (7): SAMEA3354333_01706 (Gspa_4) [VFI07948.1]; SAMEA3354333_01702 (Gspa_1) [VFI07914.1]; SAMEA3354333_01709 (fragment) [VFI07973.1]; SAMEA3354333_01708 (Gspa_5) [VFI07964.1]; SAMEA3354333_01703 (Gspa_2) [VFI07922.1]; SAMEA3354333_01694 [VFI07854.1]; SAMEA3354333_00507 (fragment) [VFH98481.1]
GT8+GT101 (1): SAMEA3354333_01704 (Gspa_3) [VFI07931.1]
GT28 (1): SAMEA3354333_00729 (MurG) [VFI00264.1]
GT35 (1): SAMEA3354333_02071 (Glgp-2) [VFI10069.1]
GT51 (3): SAMEA3354333_01966 (Pbp2A) [VFI09572.1]; SAMEA3354333_00445 (Pbp1A) [VFH98082.1]; SAMEA3354333_02064 (Pbp1B) [VFI10038.1]
GT113 (1): SAMEA3354333_01705 [VFI07939.1]
GT119 (2): SAMEA3354333_01098 (FtsW) [VFI03109.1]; SAMEA3354333_00841 (RodA) [VFI01140.1]
GT121 (1): SAMEA3354333_01832 [VFI08864.1]
GT134 (1): SAMEA3354333_00433 [VFH98002.1]
GTnc (2): SAMEA3354333_00941 [VFI01914.1]; SAMEA3354333_00431 [VFH97988.1]
PL8 (1): SAMEA3354333_00395 (fragment) [VFH97728.1]
PL12 (1): SAMEA3354333_00407 [VFH97813.1]
CE4 (1): SAMEA3354333_01447 (PgdA) [VFI05899.1]
CE7 (1): SAMEA3354333_01634 (CaH) [VFI07384.1]
CE9 (1): SAMEA3354333_02009 (NagA) [VFI09826.1]
CBM34+GH13 (1): SAMEA3354333_01078 (Nplt_1) (fragment) [VFI02950.1]
CBM40+GH33 (1): neuraminidase (Nana_2) [VFI07373.1]
CBM40+GH33+GH33 (1): SAMEA3354333_01626 (NanB) [VFI07325.1]
CBM41+CBM41+CBM48+GH13 (1): SAMEA3354333_00327 (Pula_1) [VFH97373.1]
CBM41+CBM48+GH13 (1): SAMEA3354333_01149 (Pula_2) [VFI03509.1]
CBM47 (1): SAMEA3354333_00864 (FlaR) (fragment) [VFI01324.1]
CBM48+GH13 (1): SAMEA3354333_01151 (GlgB) [VFI03525.1]
CBM50 (2): SAMEA3354333_02016 [VFI09862.1]; SAMEA3354333_00160 (XlyA) [VFH96545.1]
CBM51+CBM51+GH98 (1): SAMEA3354333_02141 (Fucolectin-reL) [VFI10424.1]
CBM70+PL8 (1): SAMEA3354333_00394 (fragment) [VFH97722.1]

Name of this entry: Streptococcus pneumoniae 2245STDY6092581.